MapMan bin: Chromatin organisation > post-translational histone modification > histone lysine methylation > COMPASS histone trimethylation complex > component WDR5
Species: Carpinus fangiana
Database: MapMan bin assignment (PLAZA 5.0)
Identifier: 12.3.3.1.3
Parent bin: Chromatin organisation > post-translational histone modification > histone lysine methylation > COMPASS histone trimethylation complex

Genes assigned to this bin (3):
- Cfa006157
- Cfa006809
- Cfa025162
